Thiamine diphosphate biosynthesis in Phytophthora ramorum

Class: Cofactor biosynthesis. Proteins placed by automatic annotation (unreviewed entries).

Sub-pathway: thiamine diphosphate from thiamine
Step 1 of 1: thiamine diphosphokinase (EC 2.7.6.2). Genes: Phyra82228 (H3GXC2)
  thiamine + ATP = thiamine diphosphate + AMP + H(+) [RHEA:11576]
